Drug metabolism - cytochrome P450 - Triplophysa rosa
KEGG pathway tros00982
Organism: Triplophysa rosa (Eukaryotes > Animals > Fishes > Cypriniformes)
Derived from the reference map by orthology, which does not show that the pathway is active here.
Class: Metabolism > Xenobiotics biodegradation and metabolism

Reactions
Morphine (BAN) => Morphine-3-glucuronide. Morphine + UDP-glucuronate <=> Morphine-3-glucuronide + UDP (R08262, EC 2.4.1.17). Catalysed by glucuronosyltransferase: ugt5d1 (130546362), 130546753, 130548648, 130551568, 130551569, ugt5a1 (130551709), 130551710, 130552493, 130552494, 130552495, 130552533, 130555252, 130555585, 130555586, 130555587, 130555588, 130560119, ugt5f1 (130562976), 130565042, 130566538, ugt5e1 (130568300), ugt1b1 (130571112), 130571114, 130571653.
Morphine (BAN) => Morphine-6-glucuronide. Morphine + UDP-glucuronate <=> Morphine-6-glucuronide + UDP (R08263, EC 2.4.1.17). Catalysed by glucuronosyltransferase: ugt5d1, 130546753, 130548648, 130551568, 130551569, ugt5a1, 130551710, 130552493, 130552494, 130552495, 130552533, 130555252, 130555585, 130555586, 130555587, 130555588, 130560119, ugt5f1, 130565042, 130566538, ugt5e1, ugt1b1, 130571114, 130571653.
Codeine (USP) => Codeine-6-glucuronide. UDP-glucuronate + Codeine <=> UDP + Codeine-6-glucuronide (R08261, EC 2.4.1.17). Catalysed by glucuronosyltransferase: ugt5d1, 130546753, 130548648, 130551568, 130551569, ugt5a1, 130551710, 130552493, 130552494, 130552495, 130552533, 130555252, 130555585, 130555586, 130555587, 130555588, 130560119, ugt5f1, 130565042, 130566538, ugt5e1, ugt1b1, 130571114, 130571653.
Tamoxifen (INN) => Tamoxifen N-oxide. Tamoxifen + Oxygen + NADPH + H+ <=> Tamoxifen N-oxide + NADP+ + H2O (R08266, EC 1.14.13.8). Catalysed by dimethylaniline monooxygenase (N-oxide forming) / hypotaurine monooxygenase: 130566011, 130569443, si:dkey-239i20.4 (130569445).
Aldophosphamide => 4-Glutathionyl cyclophosphamide. Aldophosphamide + Glutathione <=> 4-Glutathionyl cyclophosphamide + H2O (R08280, EC 2.5.1.18). Catalysed by glutathione S-transferase: 130547035, mgst1.1 (130548095), 130548096, gstt2 (130550729), 130559125, mgst3b (130559536), gsta.1 (130559669), 130559681, mgst2 (130564146), gstr (130567008), gstt1a (130567954), 130568590, gstt1b (130569991); glutathione S-transferase kappa 1: gstk1 (130557711); glutathione S-transferase P: 130563768, 130563962.
Aldophosphamide => Alcophosphamide. Aldophosphamide + NADH + H+ <=> Alcophosphamide + NAD+ (R08281, EC 1.1.1.1). Catalysed by S-(hydroxymethyl)glutathione dehydrogenase / alcohol dehydrogenase: 130559013, adh5 (130563927), 130563971, 130563972.
Aldophosphamide => Carboxyphosphamide. Aldophosphamide + NAD+ + H2O <=> Carboxyphosphamide + NADH + H+ (R08282, EC 1.2.1.5). Catalysed by aldehyde dehydrogenase (NAD(P)+): aldh3b1 (130561200).
Aldophosphamide => Carboxyphosphamide. Aldophosphamide + NADP+ + H2O <=> Carboxyphosphamide + NADPH + H+ (R08283, EC 1.2.1.5). Catalysed by aldehyde dehydrogenase (NAD(P)+): aldh3b1.
2-Phenyl-1,3-propanediol monocarbamate => 3-Carbamoyl-2-phenylpropionaldehyde. 2-Phenyl-1,3-propanediol monocarbamate + NAD+ <=> 3-Carbamoyl-2-phenylpropionaldehyde + NADH + H+ (R08306, EC 1.1.1.1). Catalysed by S-(hydroxymethyl)glutathione dehydrogenase / alcohol dehydrogenase: 130559013, adh5, 130563971, 130563972.
3-Carbamoyl-2-phenylpropionaldehyde => 3-Carbamoyl-2-phenylpropionic acid. 3-Carbamoyl-2-phenylpropionaldehyde + NAD+ + H2O <=> 3-Carbamoyl-2-phenylpropionic acid + NADH + H+ (R08307, EC 1.2.1.5). Catalysed by aldehyde dehydrogenase (NAD(P)+): aldh3b1.
4-Hydroxy-5-phenyltetrahydro-1,3-oxazin-2-one => 5-Phenyl-1,3-oxazinane-2,4-dione. 4-Hydroxy-5-phenyltetrahydro-1,3-oxazin-2-one + NAD+ <=> 5-Phenyl-1,3-oxazinane-2,4-dione + NADH + H+ (R08310, EC 1.1.1.1). Catalysed by S-(hydroxymethyl)glutathione dehydrogenase / alcohol dehydrogenase: 130559013, adh5, 130563971, 130563972.
Didemethylcitalopram => Citalopram aldehyde. Didemethylcitalopram + H2O + Oxygen <=> Citalopram aldehyde + Ammonia + Hydrogen peroxide (R08348, EC 1.4.3.4). Catalysed by monoamine oxidase: si:ch211-127i16.2 (130545636), maoa (130555952).
Citalopram aldehyde => Citalopram propionic acid. Citalopram aldehyde + H2O + Oxygen <=> Citalopram propionic acid + Hydrogen peroxide (R08349, EC 1.2.3.1). Catalysed by aldehyde oxidase: aox6 (130548333), aox5 (130548334).
Demethylcitalopram => Citalopram aldehyde. Demethylcitalopram + Oxygen + H2O <=> Citalopram aldehyde + Methylamine + Hydrogen peroxide (R08347, EC 1.4.3.4). Catalysed by monoamine oxidase: si:ch211-127i16.2, maoa.
Citalopram (USP/INN) => Citalopram aldehyde. Citalopram + Oxygen + H2O <=> Citalopram aldehyde + Dimethylamine + Hydrogen peroxide (R08346, EC 1.4.3.4). Catalysed by monoamine oxidase: si:ch211-127i16.2, maoa.
